Lipoprotein biosynthesis (signal peptide cleavage) in Alkalicoccus saliphilus

Class: Protein modification. Proteins placed by automatic annotation (unreviewed entries).

Other members. Genes: lspA (C6Y45_05125, A0A2T4U8H9)
